Mammaliicoccus sciuri Dog030

Carbohydrate-active enzymes of this genome, by CAZy family (locus or protein name [GenBank protein]).
Taxonomy ID: 1296
Lineage: cellular organisms; Bacteria; Bacillati; Bacillota; Bacilli; Caryophanales; Staphylococcaceae; Mammaliicoccus
Glycoside Hydrolases (GH) in 25 proteins; GlycosylTransferases (GT) in 24 proteins; Carbohydrate Esterases (CE) in 1 proteins; Carbohydrate-Binding Modules (CBM) in 6 proteins

GH1 (7): P3U10_01980 [WQK60969.1]; P3U10_12395 [WQK60282.1]; P3U10_12400 [WQK60283.1]; P3U10_00535 (AscB) [WQK60688.1]; P3U10_11945 [WQK60195.1]; P3U10_07885 (LacG) [WQK59422.1]; P3U10_12565 [WQK60315.1]
GH4 (2): P3U10_12445 [WQK60291.1]; P3U10_12275 [WQK60258.1]
GH13 (2): P3U10_03645 [WQK61946.1]; P3U10_13710 (TreC) [WQK60515.1]
GH25 (1): P3U10_12795 [WQK62000.1]
GH32 (2): P3U10_04635 [WQK61469.1]; P3U10_01410 [WQK60856.1]
GH35 (1): P3U10_01735 [WQK60921.1]
GH73 (3): P3U10_05860 [WQK61675.1]; P3U10_09995 [WQK59822.1]; P3U10_03015 [WQK61163.1]
GH101 (1): P3U10_09250 [WQK59682.1]
GH170 (2): P3U10_02265 [WQK61024.1]; P3U10_02845 [WQK61129.1]
GHnc (4): P3U10_12320 [WQK60267.1]; P3U10_01845 [WQK60942.1]; P3U10_04545 [WQK61451.1]; P3U10_10365 [WQK59892.1]
GT2 (7): P3U10_09930 [WQK59810.1]; P3U10_12200 [WQK60243.1]; P3U10_00555 [WQK60692.1]; P3U10_09870 [WQK59798.1]; P3U10_09900 [WQK59804.1]; P3U10_08825 [WQK59600.1]; P3U10_12205 [WQK60244.1]
GT4 (6): P3U10_07540 (BshA) [WQK59358.1]; P3U10_00690 (GtfA) [WQK60717.1]; P3U10_09890 [WQK59802.1]; P3U10_12340 [WQK60271.1]; P3U10_09855 [WQK59795.1]; P3U10_09845 [WQK59793.1]
GT8 (1): P3U10_00695 (GtfB) [WQK60718.1]
GT26 (1): P3U10_09975 [WQK59819.1]
GT28 (2): P3U10_07730 [WQK59391.1]; P3U10_10170 [WQK59854.1]
GT51 (3): P3U10_05185 (SgtB) [WQK61578.1]; P3U10_07580 [WQK59366.1]; P3U10_06120 [WQK61726.1]
GT119 (2): P3U10_09485 [WQK59726.1]; P3U10_04095 [WQK61369.1]
GTnc (2): P3U10_12255 [WQK60254.1]; P3U10_08485 [WQK59540.1]
CE9 (1): P3U10_05490 (NagA) [WQK61611.1]
CBM50 (3): P3U10_07410 [WQK59333.1]; P3U10_10930 [WQK60000.1]; P3U10_10645 [WQK59946.1]
CBM50+CBM50 (2): P3U10_02765 [WQK61113.1]; P3U10_11245 [WQK60060.1]
CBM50+CBM50+CBM50 (1): P3U10_03685 [WQK61290.1]